Organism: Amborella trichopoda
Source: AmborellaCyc enzyme list, placed on PMN pathways by enzyme name (computationally predicted pathway/genome database)

Steps:
1. 4-coumarate + coenzyme A + ATP => (E)-4-coumaroyl-CoA + AMP + diphosphate (EC 6.2.1.12)
   enzyme: 4-coumarate--CoA ligase, encoded by V1.0_SCAFFOLD00048.51, V1.0_SCAFFOLD00019.261, V1.0_SCAFFOLD00049.74, V1.0_SCAFFOLD00044.8
2. L-quinate + (E)-4-coumaroyl-CoA => trans-5-O-(4-coumaroyl)-D-quinate + coenzyme A (EC 2.3.1.133)
   enzyme: hydroxycinnamoyl-CoA quinate hydroxycinnamoyltransferase, encoded by V1.0_SCAFFOLD00138.30, V1.0_SCAFFOLD00087.35, V1.0_SCAFFOLD00066.37
3. H+ + trans-5-O-(4-coumaroyl)-D-quinate + dioxygen + NADPH => chlorogenate + H2O + NADP+ (EC 1.14.13.36)
   enzyme: trans-5-O-(4-coumaroyl)-D-quinate,NADPH:oxygen oxidoreductase (3-hydroxylating), encoded by V1.0_SCAFFOLD00013.122
4. chlorogenate + coenzyme A <=> (E)-caffeoyl-CoA + L-quinate (EC 2.3.1)
   no enzyme is linked to this step in the database
5. shikimate + (E)-4-coumaroyl-CoA => 4-coumaroylshikimate + coenzyme A (EC 2.3.1.133)
   enzyme: shikimate O-hydroxycinnamoyltransferase, encoded by V1.0_SCAFFOLD00009.169, V1.0_SCAFFOLD04066.2, V1.0_SCAFFOLD04066.3, V1.0_SCAFFOLD00035.47, V1.0_SCAFFOLD00019.296, V1.0_SCAFFOLD00137.34, V1.0_SCAFFOLD00087.49, V1.0_SCAFFOLD00087.50, V1.0_SCAFFOLD00006.228, V1.0_SCAFFOLD00002.598
   follows step 1
6. 4-coumaroylshikimate + NADPH + dioxygen + H+ => 5-O-caffeoylshikimate + NADP+ + H2O (EC 1.14.13.36)
   enzyme: p-coumaroyl ester 3'-hydroxylase, encoded by V1.0_SCAFFOLD00013.122
7. 5-O-caffeoylshikimate + coenzyme A => (E)-caffeoyl-CoA + shikimate (EC 2.3.1)
   enzyme: caffeoyl-CoA:shikimate O-(hydroxycinnamoyl)transferase, encoded by V1.0_SCAFFOLD00029.340, V1.0_SCAFFOLD00137.5
8. S-adenosyl-L-methionine + (E)-caffeoyl-CoA => H+ + feruloyl-CoA + S-adenosyl-L-homocysteine (EC 2.1.1.104)
   enzyme: caffeoyl-CoA O-methyltransferase, encoded by V1.0_SCAFFOLD00046.27, V1.0_SCAFFOLD00036.168, V1.0_SCAFFOLD00036.174, V1.0_SCAFFOLD00036.170, V1.0_SCAFFOLD00036.171, V1.0_SCAFFOLD02018.1, V1.0_SCAFFOLD00018.91
   follows step 4
9. H+ + feruloyl-CoA + NADPH => coniferaldehyde + NADP+ + coenzyme A (EC 1.2.1.44)
   enzyme: cinnamoyl-CoA reductase, encoded by V1.0_SCAFFOLD00022.136, V1.0_SCAFFOLD00022.137, V1.0_SCAFFOLD00022.134, V1.0_SCAFFOLD00019.103
   enzyme: Cinnamoyl-CoA reductase, encoded by V1.0_SCAFFOLD00022.133, V1.0_SCAFFOLD00022.135, V1.0_SCAFFOLD00065.159, V1.0_SCAFFOLD00019.102, V1.0_SCAFFOLD00153.33, V1.0_SCAFFOLD00153.34, V1.0_SCAFFOLD00153.35, V1.0_SCAFFOLD00153.36, V1.0_SCAFFOLD00058.146, V1.0_SCAFFOLD00058.204, V1.0_SCAFFOLD00002.241
10. H+ + coniferaldehyde + NADPH + dioxygen => 5-hydroxy-coniferaldehyde + NADP+ + H2O (EC 1.14.13)
   enzyme: coniferyl aldehyde 5-hydroxylase, encoded by V1.0_SCAFFOLD00001.452, V1.0_SCAFFOLD00001.451
11. S-adenosyl-L-methionine + 5-hydroxy-coniferaldehyde => H+ + S-adenosyl-L-homocysteine + sinapaldehyde (EC 2.1.1.68)
   no enzyme is linked to this step in the database
12. sinapaldehyde + NADPH + H+ => sinapyl alcohol + NADP+ (EC 1.1.1.195)
   enzyme: Cinnamyl-alcohol dehydrogenase, encoded by V1.0_SCAFFOLD00025.364, V1.0_SCAFFOLD00025.368, V1.0_SCAFFOLD00025.365, V1.0_SCAFFOLD00025.366, V1.0_SCAFFOLD00025.367, V1.0_SCAFFOLD00077.33, V1.0_SCAFFOLD00040.36, V1.0_SCAFFOLD00040.38, V1.0_SCAFFOLD00040.39, V1.0_SCAFFOLD00040.35, V1.0_SCAFFOLD00015.12, V1.0_SCAFFOLD00030.54, V1.0_SCAFFOLD00030.58, V1.0_SCAFFOLD00030.57, V1.0_SCAFFOLD00018.80, V1.0_SCAFFOLD01490.1, V1.0_SCAFFOLD02179.1
13. coniferaldehyde + NADPH + H+ => coniferyl alcohol + NADP+ (EC 1.1.1.195, 1.1.1.194)
   enzyme: Cinnamyl-alcohol dehydrogenase, encoded by V1.0_SCAFFOLD00025.364, V1.0_SCAFFOLD00025.368, V1.0_SCAFFOLD00025.365, V1.0_SCAFFOLD00025.366, V1.0_SCAFFOLD00025.367, V1.0_SCAFFOLD00077.33, V1.0_SCAFFOLD00040.36, V1.0_SCAFFOLD00040.38, V1.0_SCAFFOLD00040.39, V1.0_SCAFFOLD00040.35, V1.0_SCAFFOLD00015.12, V1.0_SCAFFOLD00030.54, V1.0_SCAFFOLD00030.58, V1.0_SCAFFOLD00030.57, V1.0_SCAFFOLD00018.80, V1.0_SCAFFOLD01490.1, V1.0_SCAFFOLD02179.1
   follows step 9
14. (E)-4-coumaroyl-CoA + NADPH + H+ => 4-coumaraldehyde + NADP+ + coenzyme A (EC 1.2.1.44)
   no enzyme is linked to this step in the database
   follows step 1
15. 4-coumaraldehyde + NADPH + H+ => 4-coumaryl alcohol + NADP+ (EC 1.1.1.195)
   enzyme: Cinnamyl-alcohol dehydrogenase, encoded by V1.0_SCAFFOLD00025.364, V1.0_SCAFFOLD00025.368, V1.0_SCAFFOLD00025.365, V1.0_SCAFFOLD00025.366, V1.0_SCAFFOLD00025.367, V1.0_SCAFFOLD00077.33, V1.0_SCAFFOLD00040.36, V1.0_SCAFFOLD00040.38, V1.0_SCAFFOLD00040.39, V1.0_SCAFFOLD00040.35, V1.0_SCAFFOLD00015.12, V1.0_SCAFFOLD00030.54, V1.0_SCAFFOLD00030.58, V1.0_SCAFFOLD00030.57, V1.0_SCAFFOLD00018.80, V1.0_SCAFFOLD01490.1, V1.0_SCAFFOLD02179.1

Genes (61): V1.0_SCAFFOLD00048.51, V1.0_SCAFFOLD00019.261, V1.0_SCAFFOLD00049.74, V1.0_SCAFFOLD00044.8, V1.0_SCAFFOLD00138.30, V1.0_SCAFFOLD00087.35, V1.0_SCAFFOLD00066.37, V1.0_SCAFFOLD00013.122, V1.0_SCAFFOLD00009.169, V1.0_SCAFFOLD04066.2, V1.0_SCAFFOLD04066.3, V1.0_SCAFFOLD00035.47, V1.0_SCAFFOLD00019.296, V1.0_SCAFFOLD00137.34, V1.0_SCAFFOLD00087.49, V1.0_SCAFFOLD00087.50, V1.0_SCAFFOLD00006.228, V1.0_SCAFFOLD00002.598, V1.0_SCAFFOLD00029.340, V1.0_SCAFFOLD00137.5, V1.0_SCAFFOLD00046.27, V1.0_SCAFFOLD00036.168, V1.0_SCAFFOLD00036.174, V1.0_SCAFFOLD00036.170, V1.0_SCAFFOLD00036.171, V1.0_SCAFFOLD02018.1, V1.0_SCAFFOLD00018.91, V1.0_SCAFFOLD00022.136, V1.0_SCAFFOLD00022.137, V1.0_SCAFFOLD00022.133, V1.0_SCAFFOLD00022.134, V1.0_SCAFFOLD00022.135, V1.0_SCAFFOLD00065.159, V1.0_SCAFFOLD00019.103, V1.0_SCAFFOLD00019.102, V1.0_SCAFFOLD00153.33, V1.0_SCAFFOLD00153.34, V1.0_SCAFFOLD00153.35, V1.0_SCAFFOLD00153.36, V1.0_SCAFFOLD00058.146, V1.0_SCAFFOLD00058.204, V1.0_SCAFFOLD00002.241, V1.0_SCAFFOLD00001.452, V1.0_SCAFFOLD00001.451, V1.0_SCAFFOLD00025.364, V1.0_SCAFFOLD00025.368, V1.0_SCAFFOLD00025.365, V1.0_SCAFFOLD00025.366, V1.0_SCAFFOLD00025.367, V1.0_SCAFFOLD00077.33, V1.0_SCAFFOLD00040.36, V1.0_SCAFFOLD00040.38, V1.0_SCAFFOLD00040.39, V1.0_SCAFFOLD00040.35, V1.0_SCAFFOLD00015.12, V1.0_SCAFFOLD00030.54, V1.0_SCAFFOLD00030.58, V1.0_SCAFFOLD00030.57, V1.0_SCAFFOLD00018.80, V1.0_SCAFFOLD01490.1, V1.0_SCAFFOLD02179.1

The pathway described above is: phenylpropanoid biosynthesis

Identifier: PWY-361
Synonyms: monolignol biosynthesis; monolignols biosynthesis; lignin biosynthesis
Pathway class: Lignin Biosynthesis; Secondary Cell Wall
Linked pathways: NADPH -> (S)-malate + NADP+ => pyruvate + CO2 + NADPH; sinapaldehyde -> ferulate and sinapate biosynthesis; coniferaldehyde -> monolignol glucosides biosynthesis -> ferulate and sinapate biosynthesis; 4-coumarate -> phenylpropanoid biosynthesis, initial reactions
Evidence in the reference record: experimental
References: PMID 14503002, 11960740

Summary (from the reference record of this pathway):
Lignin is a three dimensional polymer of phenylpropanoid alcohols (monolignols). Lignin is always associated with cell wall cellulose and hemicellulose, and provides mechanical rigidity to plant-supporting and plant-conducting tissues. There are three monolignols, p-coumaryl alcohol, coniferyl alcohol, and sinapyl alcohol. The relative amounts of these monolignols found in lignin show plant specificity. Gymnosperm lignins contain mainly coniferyl alcohol, angiosperm lignins contain both coniferyl alcohol and sinapyl alcohol, whereas all three types of monolignols are found within lignins of grasses. The transport of monolignols to the cell wall and their lignification to lignin is poorly understood. These events possibly involve glucosylation. Lignification is possibly catalyzed by peroxidase. In the past decade, the lignin biosynthesis pathway has been redrawn several times based on new genetic and biochemical evidences. The pathway depicted here only illustrates the major routes to lignin monomers.
